Isopentenyl diphosphate biosynthesis via mevalonate pathway in Labedella endophytica

Class: Isoprenoid biosynthesis. Proteins placed by automatic annotation (unreviewed entries).

Other members. Genes: ELQ94_15300 (A0A433JN80), mvk (ELQ94_15310, A0A433JP05)
